Organism: Fimbriiglobus ruber. Proteins placed by automatic annotation (unreviewed entries).

Sub-pathway: L-cysteine from L-homocysteine and L-serine
Step 1 of 2: cystathionine beta-synthase (EC 4.2.1.22). Genes: FRUB_05080 (A0A225DF26)
  L-homocysteine + L-serine = L,L-cystathionine + H2O [RHEA:10112]

Pathway: L-cysteine biosynthesis (amino-acid biosynthesis) in Fimbriiglobus ruber.
